Organism: Nelumbo nucifera. Proteins placed by automatic annotation (unreviewed entries).

Member: serine C-palmitoyltransferase (EC 2.3.1.50). Genes: LOC104591818 (A0A1U7ZD29), HUJ06_004762 (A0A822YNJ6)
  L-serine + hexadecanoyl-CoA + H(+) = 3-oxosphinganine + CO2 + CoA [RHEA:14761]
Other members. Genes: LOC104592047 (A0A1U7ZA62), HUJ06_010899 (A0A822YS55), HUJ06_002815 (A0A822ZM82)

Pathway: sphingolipid metabolism (lipid metabolism) in Nelumbo nucifera.
